One subsystem of AGORA2 Bacillus nealsonii AAU1, a genome-scale metabolic model of Bacillus nealsonii AAU1, version 2.01: 23 reactions and 35 genes.

1. Alpha-Amylase, Extracellular (Strch1 -> Strch2)
   8 H2O + starch, structure 1 (1,6-{7[1,4-Glc], 4[1,4-Glc]}) -> 8 D-glucose + starch, structure 2 (1,6-{2[1,4-Glc], [1,4-Glc]})  (extracellular space)

2. Oligo-1, 6-Glucosidase (Strch2 ->Strch3), Extracellular
   H2O + starch, structure 2 (1,6-{2[1,4-Glc], [1,4-Glc]}) -> D-glucose + Maltose  (extracellular space)

3. 1,4-beta-D-Glucan glucohydrolase, EC 3.2.1.21
   cellobiose + H2O -> 2 D-glucose  (cytosol)
   Genes: g.31084.CDS.3640 or g.31084.CDS.108 or g.31084.CDS.369 or g.31084.CDS.3351 or g.31084.CDS.2571 or g.31084.CDS.2666 or g.31084.CDS.667 or g.31084.CDS.953

4. beta-glucosidase (methyl-alpha-D-glucoside), EC 3.2.1.21
   H2O + alpha-Methyl-D-glucoside <-> D-glucose + methanol  (cytosol)
   Genes: g.31084.CDS.667 or g.31084.CDS.953 or g.31084.CDS.2666 or g.31084.CDS.2571 or g.31084.CDS.3351 or g.31084.CDS.369 or g.31084.CDS.108 or g.31084.CDS.3640

5. beta-glucosidase, EC 3.2.1.21
   H2O + beta-Methylglucoside <-> D-glucose + methanol  (cytosol)
   Genes: g.31084.CDS.2666 or g.31084.CDS.953 or g.31084.CDS.667 or g.31084.CDS.108 or g.31084.CDS.3640 or g.31084.CDS.2571 or g.31084.CDS.3351 or g.31084.CDS.369

6. Maltose phosphorylase, EC 2.4.1.8
   Maltose + phosphate <-> beta D-Glucose 1-phosphate + D-glucose  (cytosol)
   Genes: g.31084.CDS.2354 and g.31084.CDS.2354

7. alpha,alpha-Trehalose:orthophosphate beta-D-glucosyltransferase, EC 2.4.1.64
   phosphate + Trehalose <-> beta D-Glucose 1-phosphate + D-glucose  (cytosol)
   Genes: g.31084.CDS.2354 and g.31084.CDS.2354

8. Maltodextrin glucosidase (dextrin), EC 3.2.1.20
   Dextrin + 5 H2O -> 6 D-glucose  (cytosol)
   Genes: g.31084.CDS.4182 or g.31084.CDS.610 or g.31084.CDS.1278 or g.31084.CDS.1656

9. beta-fructofuranosidase, EC 3.2.1.26
   H2O + Sucrose 6-phosphate -> D-Fructose + D-Glucose 6-phosphate  (cytosol)
   Genes: g.31084.CDS.4183 or g.31084.CDS.5007 or g.31084.CDS.5109 or g.31084.CDS.3882 or g.31084.CDS.3880

10. glycogen synthase (ADPGlc), EC 2.4.1.21
   ADP alpha-D-glucoside(2-) -> ADP + Glycogen + H+  (cytosol)
   Genes: g.31084.CDS.2536

11. glycogen phosphorylase
   Glycogen + phosphate -> D-Glucose 1-phosphate  (cytosol)
   Genes: g.31084.CDS.2878

12. 3 phospho D glyceroyl phosphate alpha D glucose 1 phosphate 6 phosphotransferase
   3-Phospho-D-glyceroyl phosphate + D-Glucose 1-phosphate <-> 3-Phospho-D-glycerate + Alpha-D-Glucose 1,6-bisphosphate  (cytosol)
   Genes: g.31084.CDS.2039 or g.31084.CDS.2012 or g.31084.CDS.2151

13. Glucose-1-phosphate cytidylyltransferase (EC 2.7.7.33)
   CTP + D-Glucose 1-phosphate + H+ <-> CDPglucose + Diphosphate  (cytosol)
   Genes: g.31084.CDS.4098

14. Isomaltose 6-alpha-D-glucanohydrolase, EC 3.2.1.10
   H2O + Isomaltose, Brachiose -> 2 D-glucose  (cytosol)
   Genes: g.31084.CDS.1278 or g.31084.CDS.610 or g.31084.CDS.4182 or g.31084.CDS.1656

15. maltose-6-phosphate hydrolase, EC 3.2.1.122
   H2O + Maltose 6-phosphate -> D-Glucose 6-phosphate + D-glucose  (cytosol)
   Genes: g.31084.CDS.1243 or g.31084.CDS.517 or g.31084.CDS.2135

16. Maltodextrin glucosidase (maltoheptaose), EC 3.2.1.1
   H2O + maltoheptaose -> D-glucose + Maltohexaose  (cytosol)
   Genes: g.31084.CDS.610 or g.31084.CDS.4182 or g.31084.CDS.1278 or g.31084.CDS.1656

17. Maltodextrin glucosidase (maltohexaose), EC 3.2.1.1
   H2O + Maltohexaose -> D-glucose + maltopentaose  (cytosol)
   Genes: g.31084.CDS.1656 or g.31084.CDS.1278 or g.31084.CDS.610 or g.31084.CDS.4182

18. Maltodextrin glucosidase (maltopentaose), EC 3.2.1.1
   H2O + maltopentaose -> D-glucose + Maltotetraose  (cytosol)
   Genes: g.31084.CDS.1656 or g.31084.CDS.4182 or g.31084.CDS.610 or g.31084.CDS.1278

19. Maltodextrin glucosidase (maltotetraose), EC 3.2.1.1
   H2O + Maltotetraose -> D-glucose + maltotriose  (cytosol)
   Genes: g.31084.CDS.1656 or g.31084.CDS.1278 or g.31084.CDS.610 or g.31084.CDS.4182

20. Maltodextrin Glucosidase (Maltotriose), EC 3.2.1.20
   H2O + maltotriose -> D-glucose + Maltose  (cytosol)
   Genes: g.31084.CDS.1278 or g.31084.CDS.610 or g.31084.CDS.4182 or g.31084.CDS.1656

21. Alpha-Glucosidase, EC 3.2.1.20
   H2O + Maltose -> 2 D-glucose  (cytosol)
   Genes: (g.31084.CDS.1278 or g.31084.CDS.610 or g.31084.CDS.4182 or g.31084.CDS.1656) or (g.31084.CDS.1330 or g.31084.CDS.1448 or g.31084.CDS.1617) or (g.31084.CDS.1184 or g.31084.CDS.1110 or g.31084.CDS.165)

22. maltose O-acetyltransferase, EC 2.3.1.79
   Acetyl-CoA + Maltose <-> Acetyl-maltose + CoA  (cytosol)
   Genes: g.31084.CDS.1237

23. trehalose-6-phosphate hydrolase, EC 3.2.1.93
   H2O + alpha,alpha-Trehalose 6-phosphate -> D-Glucose 6-phosphate + D-glucose  (cytosol)
   Genes: g.31084.CDS.4928

Genes: g.31084.CDS.3640, g.31084.CDS.108, g.31084.CDS.369, g.31084.CDS.3351, g.31084.CDS.2571, g.31084.CDS.2666, g.31084.CDS.667, g.31084.CDS.953, g.31084.CDS.4182, g.31084.CDS.610, g.31084.CDS.1278, g.31084.CDS.1656, g.31084.CDS.4183, g.31084.CDS.5007, g.31084.CDS.5109, g.31084.CDS.3882, g.31084.CDS.3880, g.31084.CDS.2039, g.31084.CDS.2012, g.31084.CDS.2151, g.31084.CDS.4098, g.31084.CDS.2878, g.31084.CDS.2536, g.31084.CDS.1330, g.31084.CDS.1448, g.31084.CDS.1617, g.31084.CDS.1184, g.31084.CDS.1110, g.31084.CDS.165, g.31084.CDS.1243, g.31084.CDS.517, g.31084.CDS.2135, g.31084.CDS.1237, g.31084.CDS.2354, g.31084.CDS.4928

Subsystem: Starch and sucrose metabolism